glysoja_046081 targets
Glycine soja, PlantRegMap

Method: promoter motif matches that lie in conserved elements or pass the FunTFBS conservation filter

Targets with a functional binding site (FunTFBS) (24):
glysoja_008969, glysoja_014232, glysoja_015031, glysoja_017623, glysoja_019929, glysoja_021984, glysoja_022565, glysoja_025942, glysoja_026824, glysoja_026956, glysoja_028156, glysoja_030487, glysoja_031243, glysoja_033884, glysoja_034077, glysoja_034991, glysoja_038240, glysoja_041801, glysoja_045732, glysoja_046438, glysoja_046859, glysoja_047192, glysoja_047892, glysoja_048935

Targets with a motif in a conserved element (92):
glysoja_001348 glysoja_001408 glysoja_002022 glysoja_003378 glysoja_003423 glysoja_003771 glysoja_004690 glysoja_004933 glysoja_005910 glysoja_006981 glysoja_007596 glysoja_007882 glysoja_007897 glysoja_008136 glysoja_008388 glysoja_009449 glysoja_009985 glysoja_010316 glysoja_011017 glysoja_011511 glysoja_011558 glysoja_011729 glysoja_012466 glysoja_013132 glysoja_013369
glysoja_013728 glysoja_013909 glysoja_014236 glysoja_014393 glysoja_014618 glysoja_015273 glysoja_016045 glysoja_016069 glysoja_016286 glysoja_017100 glysoja_017185 glysoja_017606 glysoja_017622 glysoja_017853 glysoja_017854 glysoja_018173 glysoja_018384 glysoja_018395 glysoja_019017 glysoja_019717 glysoja_020749 glysoja_020925 glysoja_021309 glysoja_021885 glysoja_021989
glysoja_022522 glysoja_022795 glysoja_023053 glysoja_025825 glysoja_026027 glysoja_026102 glysoja_026302 glysoja_026556 glysoja_026864 glysoja_026957 glysoja_029242 glysoja_029479 glysoja_031190 glysoja_031509 glysoja_031549 glysoja_031563 glysoja_032574 glysoja_032577 glysoja_032706 glysoja_032790 glysoja_033825 glysoja_034883 glysoja_035254 glysoja_036886 glysoja_037189
glysoja_038165 glysoja_039408 glysoja_039538 glysoja_040810 glysoja_041191 glysoja_041662 glysoja_042243 glysoja_043035 glysoja_043709 glysoja_044757 glysoja_046118 glysoja_047353 glysoja_048806 glysoja_049592 glysoja_049626 glysoja_049755 glysoja_049950
